One subsystem of EMBL GEMs Nocardia jejuensis NBRC 103114, a genome-scale metabolic model of Nocardia jejuensis NBRC 103114: 12 reactions and 21 genes.
The model file names no subsystems; reactions are grouped by the subsystem or pathway that their identifiers have in BiGG, VMH, KEGG or MetaCyc, so a group may be only a fragment of its pathway.

1. Aspartate kinase, EC 2.7.2.4
   L-Aspartate + ATP <=> 4-Phospho-L-aspartate + ADP  (cytosol)
   Genes: WP_067701146.1

2. Aspartate-semialdehyde dehydrogenase, EC 1.2.1.11
   L-Aspartate 4-semialdehyde + Nicotinamide adenine dinucleotide phosphate + Phosphate <=> 4-Phospho-L-aspartate + H+ + Nicotinamide adenine dinucleotide phosphate - reduced  (cytosol)
   Genes: WP_067701143.1

3. Homoserine dehydrogenase (NADPH), EC 1.1.1.3
   L-Homoserine + Nicotinamide adenine dinucleotide phosphate <=> L-Aspartate 4-semialdehyde + H+ + Nicotinamide adenine dinucleotide phosphate - reduced  (cytosol)
   Genes: WP_084479085.1

4. Dihydrodipicolinate synthase
   L-Aspartate 4-semialdehyde + Pyruvate => 2,3-Dihydrodipicolinate + H+ + 2 H2O  (cytosol)
   Genes: WP_067698467.1 or WP_067702696.1

5. Dihydrodipicolinate reductase (NADPH), EC 1.3.1.26
   2,3-Dihydrodipicolinate + H+ + Nicotinamide adenine dinucleotide phosphate - reduced => Nicotinamide adenine dinucleotide phosphate + 2,3,4,5-Tetrahydrodipicolinate  (cytosol)
   Genes: WP_067686504.1 or WP_067702847.1

6. Tetrahydrodipicolinate succinylase, EC 2.3.1.117
   H2O + Succinyl-CoA + 2,3,4,5-Tetrahydrodipicolinate => Coenzyme A + N-Succinyl-2-L-amino-6-oxoheptanedioate  (cytosol)
   Genes: WP_067688277.1 or WP_067691986.1

7. Succinyldiaminopimelate transaminase, EC 2.6.1.17
   2-Oxoglutarate + N-Succinyl-LL-2,6-diaminoheptanedioate <=> L-Glutamate + N-Succinyl-2-L-amino-6-oxoheptanedioate  (cytosol)
   Genes: WP_067702306.1 or WP_067703758.1 or WP_084479171.1

8. Homoserine kinase, EC 2.7.1.39
   ATP + L-Homoserine => ADP + H+ + O-Phospho-L-homoserine  (cytosol)
   Genes: WP_067702275.1

9. Threonine synthase, EC 4.2.3.1
   H2O + O-Phospho-L-homoserine => Phosphate + L-Threonine  (cytosol)
   Genes: WP_067702171.1

10. Succinyl-diaminopimelate desuccinylase, EC 3.5.1.18
   H2O + N-Succinyl-LL-2,6-diaminoheptanedioate => LL-2,6-Diaminoheptanedioate + Succinate  (cytosol)
   Genes: WP_067688274.1 or WP_067696891.1

11. Diaminopimelate epimerase, EC 5.1.1.7
   LL-2,6-Diaminoheptanedioate <=> Meso-2,6-Diaminoheptanedioate  (cytosol)
   Genes: WP_067704834.1

12. Diaminopimelate decarboxylase, EC 4.1.1.20
   Meso-2,6-Diaminoheptanedioate + H+ => CO2 + L-Lysine  (cytosol)
   Genes: WP_067687385.1 or WP_067699652.1 or WP_067702167.1 or WP_084478650.1

Subsystem: Threonine and Lysine Metabolism